Clusters of the STRING functional association network
Organism: Sphaceloma murrayae

RHOF GTPase cycle, and CD28 dependent Vav1 pathway: CAC42_2650 (GTP-binding protein rhoA); CAC42_7982 (Rho-type GTPase-activating protein 1); CAC42_4403 (GTP-binding protein rho3); CAC42_4930 (Uncharacterized protein); CAC42_8045 (GTPase-activating protein); CAC42_3929 (Uncharacterized protein); CAC42_6131 (Rho GDP-dissociation inhibitor); CAC42_6251 (Uncharacterized protein); CAC42_5122 (Non-specific serine/threonine protein kinase); CAC42_7436 (Uncharacterized protein); CAC42_7516 (Uncharacterized protein)
Rho (Ras homology) subfamily of Ras-like small GTPases, and Pleckstrin homology domain 5: CAC42_2650 (GTP-binding protein rhoA); CAC42_7982 (Rho-type GTPase-activating protein 1); CAC42_3929 (Uncharacterized protein); CAC42_6131 (Rho GDP-dissociation inhibitor); CAC42_6251 (Uncharacterized protein); CAC42_7436 (Uncharacterized protein)
RHOF GTPase cycle, and Sterol import: CAC42_4403 (GTP-binding protein rho3); CAC42_4930 (Uncharacterized protein); CAC42_8045 (GTPase-activating protein); CAC42_5122 (Non-specific serine/threonine protein kinase); CAC42_7516 (Uncharacterized protein)
Mixed, incl. Sterol import, and MAPK3 (ERK1) activation: CAC42_2279 (Non-specific serine/threonine protein kinase); CAC42_6455 (Protein scd2/ral3); CAC42_7097 (ABC1 family protein, mitochondrial); CAC42_8125 (Mitogen-activated protein kinase); CAC42_2844 (Rho guanine nucleotide exchange factor CDC24)
G alpha (12/13) signalling events, and Fungal G-protein, alpha subunit: CAC42_6503 (Uncharacterized protein); CAC42_2198 (GTP-binding protein rhoA); CAC42_4590 (Guanine nucleotide-binding protein subunit alpha); CAC42_4952 (Uncharacterized protein); CAC42_7201 (GTP-binding protein rhoA); CAC42_4010 (Ras-related protein Rap-1b); CAC42_5078 (Uncharacterized protein); CAC42_5275 (Uncharacterized protein); CAC42_5431 (Uncharacterized protein); CAC42_2500 (Uncharacterized protein); CAC42_2811 (Uncharacterized protein)
Fungal G-protein, alpha subunit, and Ras family: CAC42_2198 (GTP-binding protein rhoA); CAC42_4590 (Guanine nucleotide-binding protein subunit alpha); CAC42_4952 (Uncharacterized protein); CAC42_5078 (Uncharacterized protein); CAC42_5275 (Uncharacterized protein)
Mixed, incl. Integrin signaling, and ML-like domain: CAC42_3700 (Uncharacterized protein); CAC42_3814 (Ubiquitin-conjugating enzyme E2 J1); CAC42_2112 (TRP_N domain-containing protein); CAC42_4129 (TRP_N domain-containing protein); CAC42_4105 (Uncharacterized protein); CAC42_4222 (Uncharacterized protein); CAC42_231 (Uncharacterized protein); CAC42_4591 (Paxillin-like protein 1); CAC42_8122 (Guanine nucleotide exchange factor LTE1); CAC42_3177 (Serine/threonine-protein kinase SMU1); CAC42_2483 (Uncharacterized protein); CAC42_5763 (SH3 domain-containing protein); CAC42_295 (Uncharacterized protein); CAC42_1079 (Tyrosine-protein phosphatase 2); CAC42_1173 (Uncharacterized protein); CAC42_1251 (Uncharacterized protein); CAC42_422 (DNA topoisomerase 2)
Mixed, incl. Integrin signaling, and ML-like domain: CAC42_3814 (Ubiquitin-conjugating enzyme E2 J1); CAC42_2112 (TRP_N domain-containing protein); CAC42_4129 (TRP_N domain-containing protein); CAC42_4222 (Uncharacterized protein); CAC42_231 (Uncharacterized protein); CAC42_8122 (Guanine nucleotide exchange factor LTE1); CAC42_5763 (SH3 domain-containing protein); CAC42_295 (Uncharacterized protein); CAC42_1079 (Tyrosine-protein phosphatase 2); CAC42_1173 (Uncharacterized protein); CAC42_1251 (Uncharacterized protein); CAC42_422 (DNA topoisomerase 2)
Mixed, incl. Integrin signaling, and Ran-interacting Mog1 protein: CAC42_3814 (Ubiquitin-conjugating enzyme E2 J1); CAC42_231 (Uncharacterized protein); CAC42_8122 (Guanine nucleotide exchange factor LTE1); CAC42_5763 (SH3 domain-containing protein); CAC42_295 (Uncharacterized protein); CAC42_1079 (Tyrosine-protein phosphatase 2); CAC42_1251 (Uncharacterized protein)
Mixed, incl. Receptor complex, and IRE1-TRAF2-ASK1 complex: CAC42_3700 (Uncharacterized protein); CAC42_4105 (Uncharacterized protein); CAC42_4591 (Paxillin-like protein 1); CAC42_3177 (Serine/threonine-protein kinase SMU1); CAC42_2483 (Uncharacterized protein)
Mixed, incl. MAPK targets/ Nuclear events mediated by MAP kinases, and UMP salvage: CAC42_1327 (Calcium influx-promoting protein ehs1); CAC42_6539 (Uncharacterized protein); CAC42_6635 (Uncharacterized protein); CAC42_6723 (Histidine protein kinase 1); CAC42_1652 (Protein kinase domain-containing protein); CAC42_8175 (Uncharacterized protein); CAC42_604 (Protein kinase domain-containing protein); CAC42_683 (Uridine kinase); CAC42_4210 (Tyrosine-protein phosphatase non-receptor type 1); CAC42_4379 (Protein kinase domain-containing protein); CAC42_195 (Uncharacterized protein); CAC42_4823 (Mitogen-activated protein kinase); CAC42_3044 (Protein phosphatase 2C 1); CAC42_4044 (Mitogen-activated protein kinase); CAC42_5263 (Uncharacterized protein); CAC42_5314 (Dual specificity protein phosphatase PPS1); CAC42_6056 (Uncharacterized protein); CAC42_1807 (Transcription factor atf1); CAC42_7278 (Uncharacterized protein); CAC42_2557 (Uncharacterized protein); CAC42_7304 (C2H2-type domain-containing protein); CAC42_7391 (Uncharacterized protein); CAC42_7937 (Uncharacterized protein); CAC42_5890 (Transcription factor RLM1); CAC42_5930 (Uncharacterized protein); CAC42_5998 (Protein kinase domain-containing protein); CAC42_2771 (Serine/threonine-protein kinase srk1); CAC42_2843 (F-box/WD repeat-containing protein pof11)
Mixed, incl. MAPK targets/ Nuclear events mediated by MAP kinases, and Protein phosphatase: CAC42_1327 (Calcium influx-promoting protein ehs1); CAC42_6539 (Uncharacterized protein); CAC42_6635 (Uncharacterized protein); CAC42_6723 (Histidine protein kinase 1); CAC42_4210 (Tyrosine-protein phosphatase non-receptor type 1); CAC42_4823 (Mitogen-activated protein kinase); CAC42_3044 (Protein phosphatase 2C 1); CAC42_4044 (Mitogen-activated protein kinase); CAC42_5263 (Uncharacterized protein); CAC42_5314 (Dual specificity protein phosphatase PPS1); CAC42_6056 (Uncharacterized protein); CAC42_1807 (Transcription factor atf1); CAC42_5890 (Transcription factor RLM1); CAC42_5930 (Uncharacterized protein); CAC42_5998 (Protein kinase domain-containing protein); CAC42_2771 (Serine/threonine-protein kinase srk1)
ERK/MAPK targets, and Protein phosphatase: CAC42_1327 (Calcium influx-promoting protein ehs1); CAC42_6635 (Uncharacterized protein); CAC42_4210 (Tyrosine-protein phosphatase non-receptor type 1); CAC42_4823 (Mitogen-activated protein kinase); CAC42_3044 (Protein phosphatase 2C 1); CAC42_4044 (Mitogen-activated protein kinase); CAC42_5263 (Uncharacterized protein); CAC42_1807 (Transcription factor atf1); CAC42_5890 (Transcription factor RLM1); CAC42_5930 (Uncharacterized protein); CAC42_2771 (Serine/threonine-protein kinase srk1)
Negative regulation of MAPK cascade, and Signalling to ERK5: CAC42_1327 (Calcium influx-promoting protein ehs1); CAC42_4210 (Tyrosine-protein phosphatase non-receptor type 1); CAC42_3044 (Protein phosphatase 2C 1); CAC42_4044 (Mitogen-activated protein kinase); CAC42_5263 (Uncharacterized protein)
Myogenesis, and Signalling to ERK5: CAC42_6635 (Uncharacterized protein); CAC42_4823 (Mitogen-activated protein kinase); CAC42_1807 (Transcription factor atf1); CAC42_5890 (Transcription factor RLM1); CAC42_2771 (Serine/threonine-protein kinase srk1)
Mixed, incl. UMP salvage, and Est1/Ebs1-like: CAC42_8175 (Uncharacterized protein); CAC42_604 (Protein kinase domain-containing protein); CAC42_683 (Uridine kinase); CAC42_195 (Uncharacterized protein); CAC42_7278 (Uncharacterized protein); CAC42_2557 (Uncharacterized protein); CAC42_7304 (C2H2-type domain-containing protein); CAC42_7391 (Uncharacterized protein); CAC42_7937 (Uncharacterized protein); CAC42_2843 (F-box/WD repeat-containing protein pof11)
UMP salvage, and Regulation of protein localization to kinetochore: CAC42_604 (Protein kinase domain-containing protein); CAC42_683 (Uridine kinase); CAC42_2557 (Uncharacterized protein); CAC42_7391 (Uncharacterized protein); CAC42_2843 (F-box/WD repeat-containing protein pof11)
Mixed, incl. MTOR signalling, and CD28 dependent PI3K/Akt signaling: CAC42_3257 (Uncharacterized protein); CAC42_1377 (Rap-GAP domain-containing protein); CAC42_6511 (WD repeat-containing protein wat1); CAC42_6528 (Protein kinase domain-containing protein); CAC42_6476 (PPM-type phosphatase domain-containing protein); CAC42_2266 (Casein kinase II subunit alpha); CAC42_2150 (Serine/threonine-protein kinase 32A); CAC42_5486 (Serine/threonine-protein kinase ksg1); CAC42_684 (WAPL domain-containing protein); CAC42_686 (GTP-binding protein rhb1); CAC42_738 (AMPKBI domain-containing protein); CAC42_4254 (Uncharacterized protein); CAC42_4181 (Serine/threonine-protein kinase TOR); CAC42_4534 (Uncharacterized protein); CAC42_3843 (DUF1752 domain-containing protein); CAC42_3841 (Calcium/calmodulin-dependent protein kinase kinase 2 isoform A); CAC42_7222 (Protein kinase domain-containing protein); CAC42_6904 (HRDC domain-containing protein); CAC42_3181 (Protein kinase domain-containing protein); CAC42_3045 (Uncharacterized protein); CAC42_3180 (Protein kinase kin1); CAC42_3901 (Protein kinase domain-containing protein); CAC42_3960 (Non-specific serine/threonine protein kinase); CAC42_4065 (Uncharacterized protein); CAC42_4051 (Serine/threonine-protein kinase ssp1); CAC42_4064 (Non-specific serine/threonine protein kinase); CAC42_7630 (Uncharacterized protein); CAC42_7648 (Uncharacterized protein); CAC42_6264 (Protein kinase C); CAC42_1874 (Cruciform DNA-recognizing protein 1); CAC42_2425 (Protein kinase domain-containing protein); CAC42_2605 (Non-specific serine/threonine protein kinase); CAC42_7415 (WD repeat-containing protein mip1); CAC42_7783 (Ethanolamine kinase 2); CAC42_7924 (Non-specific serine/threonine protein kinase); CAC42_7949 (Serine/threonine-protein kinase ksp1); CAC42_5625 (Protein phosphatase); CAC42_3478 (Uncharacterized protein); CAC42_3537 (GTP-binding protein gtr1); CAC42_1192 (Protein sds23); CAC42_1301 (Uncharacterized protein); CAC42_949 (Protein kinase domain-containing protein)
Mixed, incl. CD28 dependent PI3K/Akt signaling, and AGC-kinase, C-terminal: CAC42_3257 (Uncharacterized protein); CAC42_1377 (Rap-GAP domain-containing protein); CAC42_6511 (WD repeat-containing protein wat1); CAC42_2266 (Casein kinase II subunit alpha); CAC42_2150 (Serine/threonine-protein kinase 32A); CAC42_5486 (Serine/threonine-protein kinase ksg1); CAC42_684 (WAPL domain-containing protein); CAC42_686 (GTP-binding protein rhb1); CAC42_4254 (Uncharacterized protein); CAC42_4181 (Serine/threonine-protein kinase TOR); CAC42_4534 (Uncharacterized protein); CAC42_6904 (HRDC domain-containing protein); CAC42_3901 (Protein kinase domain-containing protein); CAC42_3960 (Non-specific serine/threonine protein kinase); CAC42_7630 (Uncharacterized protein); CAC42_7648 (Uncharacterized protein); CAC42_6264 (Protein kinase C); CAC42_2605 (Non-specific serine/threonine protein kinase); CAC42_7415 (WD repeat-containing protein mip1); CAC42_7783 (Ethanolamine kinase 2); CAC42_3478 (Uncharacterized protein); CAC42_3537 (GTP-binding protein gtr1); CAC42_1301 (Uncharacterized protein); CAC42_949 (Protein kinase domain-containing protein)
Mixed, incl. TOR complex, and Gtr1/RagA G protein: CAC42_3257 (Uncharacterized protein); CAC42_1377 (Rap-GAP domain-containing protein); CAC42_6511 (WD repeat-containing protein wat1); CAC42_684 (WAPL domain-containing protein); CAC42_686 (GTP-binding protein rhb1); CAC42_4181 (Serine/threonine-protein kinase TOR); CAC42_4534 (Uncharacterized protein); CAC42_6904 (HRDC domain-containing protein); CAC42_3960 (Non-specific serine/threonine protein kinase); CAC42_7630 (Uncharacterized protein); CAC42_2605 (Non-specific serine/threonine protein kinase); CAC42_7415 (WD repeat-containing protein mip1); CAC42_7783 (Ethanolamine kinase 2); CAC42_3537 (GTP-binding protein gtr1)
Gtr1/RagA G protein, and TORC1 complex: CAC42_4181 (Serine/threonine-protein kinase TOR); CAC42_7630 (Uncharacterized protein); CAC42_7415 (WD repeat-containing protein mip1); CAC42_7783 (Ethanolamine kinase 2); CAC42_3537 (GTP-binding protein gtr1)
TORC2 complex, and Nuclear exosome focus: CAC42_3257 (Uncharacterized protein); CAC42_6511 (WD repeat-containing protein wat1); CAC42_4534 (Uncharacterized protein); CAC42_6904 (HRDC domain-containing protein); CAC42_2605 (Non-specific serine/threonine protein kinase)
VEGFR2 mediated cell proliferation, and Regulation of glycogen metabolic process: CAC42_5486 (Serine/threonine-protein kinase ksg1); CAC42_4254 (Uncharacterized protein); CAC42_3901 (Protein kinase domain-containing protein); CAC42_6264 (Protein kinase C); CAC42_3478 (Uncharacterized protein); CAC42_1301 (Uncharacterized protein)
Energy dependent regulation of mTOR by LKB1-AMPK, and CaM pathway: CAC42_6528 (Protein kinase domain-containing protein); CAC42_6476 (PPM-type phosphatase domain-containing protein); CAC42_738 (AMPKBI domain-containing protein); CAC42_3843 (DUF1752 domain-containing protein); CAC42_3841 (Calcium/calmodulin-dependent protein kinase kinase 2 isoform A); CAC42_7222 (Protein kinase domain-containing protein); CAC42_3181 (Protein kinase domain-containing protein); CAC42_3045 (Uncharacterized protein); CAC42_3180 (Protein kinase kin1); CAC42_4065 (Uncharacterized protein); CAC42_4064 (Non-specific serine/threonine protein kinase); CAC42_1874 (Cruciform DNA-recognizing protein 1); CAC42_7924 (Non-specific serine/threonine protein kinase); CAC42_7949 (Serine/threonine-protein kinase ksp1); CAC42_5625 (Protein phosphatase); CAC42_1192 (Protein sds23)
Energy dependent regulation of mTOR by LKB1-AMPK, and CaM pathway: CAC42_6528 (Protein kinase domain-containing protein); CAC42_738 (AMPKBI domain-containing protein); CAC42_3841 (Calcium/calmodulin-dependent protein kinase kinase 2 isoform A); CAC42_3181 (Protein kinase domain-containing protein); CAC42_3045 (Uncharacterized protein); CAC42_3180 (Protein kinase kin1); CAC42_4064 (Non-specific serine/threonine protein kinase); CAC42_1874 (Cruciform DNA-recognizing protein 1); CAC42_7924 (Non-specific serine/threonine protein kinase); CAC42_7949 (Serine/threonine-protein kinase ksp1); CAC42_1192 (Protein sds23)
Nucleotide-activated protein kinase complex, and CaM pathway: CAC42_6528 (Protein kinase domain-containing protein); CAC42_738 (AMPKBI domain-containing protein); CAC42_3841 (Calcium/calmodulin-dependent protein kinase kinase 2 isoform A); CAC42_3045 (Uncharacterized protein); CAC42_4064 (Non-specific serine/threonine protein kinase)
Mixed, incl. DARPP-32 events, and cAMP metabolic process: CAC42_2663 (Phosphodiesterase); CAC42_2342 (Aquaporin-7); CAC42_843 (Uncharacterized protein); CAC42_7980 (Serine/threonine-protein kinase ppk18); CAC42_4504 (HTH APSES-type domain-containing protein); CAC42_7069 (TEA domain-containing protein); CAC42_7073 (Uncharacterized protein); CAC42_8038 (Uncharacterized protein); CAC42_8100 (Uncharacterized protein); CAC42_3153 (Hydrogen peroxide stress regulator 1); CAC42_3897 (Uncharacterized protein); CAC42_3991 (Uncharacterized protein); CAC42_7624 (1-phosphatidylinositol 4,5-bisphosphate phosphodiesterase 1); CAC42_6067 (2-dehydropantoate 2-reductase); CAC42_1873 (cAMP-dependent protein kinase regulatory subunit); CAC42_7305 (Uncharacterized protein); CAC42_2733 (Lysophospholipase NTE1); CAC42_3514 (Aquaporin-1); CAC42_1136 (T-complex protein 1 subunit zeta); CAC42_1279 (Hydrogen peroxide stress regulator 1)
DARPP-32 events, and cAMP metabolic process: CAC42_2663 (Phosphodiesterase); CAC42_2342 (Aquaporin-7); CAC42_7073 (Uncharacterized protein); CAC42_8038 (Uncharacterized protein); CAC42_8100 (Uncharacterized protein); CAC42_3991 (Uncharacterized protein); CAC42_7624 (1-phosphatidylinositol 4,5-bisphosphate phosphodiesterase 1); CAC42_6067 (2-dehydropantoate 2-reductase); CAC42_1873 (cAMP-dependent protein kinase regulatory subunit); CAC42_7305 (Uncharacterized protein); CAC42_2733 (Lysophospholipase NTE1); CAC42_3514 (Aquaporin-1); CAC42_1136 (T-complex protein 1 subunit zeta)
PKA activation, and Cyclase activity: CAC42_8038 (Uncharacterized protein); CAC42_8100 (Uncharacterized protein); CAC42_3991 (Uncharacterized protein); CAC42_1873 (cAMP-dependent protein kinase regulatory subunit); CAC42_7305 (Uncharacterized protein)
Vasopressin regulates renal water homeostasis via Aquaporins, and Water transport: CAC42_2342 (Aquaporin-7); CAC42_7073 (Uncharacterized protein); CAC42_6067 (2-dehydropantoate 2-reductase); CAC42_2733 (Lysophospholipase NTE1); CAC42_3514 (Aquaporin-1)
Mixed, incl. MASTL Facilitates Mitotic Progression, and Positive regulation of response to oxidative stress: CAC42_843 (Uncharacterized protein); CAC42_7980 (Serine/threonine-protein kinase ppk18); CAC42_4504 (HTH APSES-type domain-containing protein); CAC42_7069 (TEA domain-containing protein); CAC42_3153 (Hydrogen peroxide stress regulator 1)
Mixed, incl. PPM-type phosphatase-like domain, and GRIP domain: CAC42_6540 (PPM-type phosphatase domain-containing protein); CAC42_6838 (Alternative oxidase); CAC42_6735 (Uncharacterized protein); CAC42_2175 (Uncharacterized protein); CAC42_2183 (Protein kinase domain-containing protein); CAC42_4279 (Uncharacterized protein); CAC42_6438 (Histone acetyltransferase Tip60); CAC42_106 (Uncharacterized protein); CAC42_6949 (Protein phosphatase 2C 4); CAC42_7233 (GRIP domain-containing protein); CAC42_6210 (Rhamnolipids biosynthesis 3-oxoacyl); CAC42_5174 (Ran GTPase-activating protein 1); CAC42_5062 (Protein phosphatase); CAC42_7323 (Transaldolase); CAC42_7465 (PPM-type phosphatase domain-containing protein); CAC42_7885 (VPS37 C-terminal domain-containing protein); CAC42_2922 (Uncharacterized protein); CAC42_1001 (Uncharacterized protein); CAC42_1161 (Spindle pole body protein pcp1)
Mixed, incl. PPM-type phosphatase-like domain, and GRIP domain: CAC42_6540 (PPM-type phosphatase domain-containing protein); CAC42_6838 (Alternative oxidase); CAC42_2183 (Protein kinase domain-containing protein); CAC42_4279 (Uncharacterized protein); CAC42_6438 (Histone acetyltransferase Tip60); CAC42_6949 (Protein phosphatase 2C 4); CAC42_7233 (GRIP domain-containing protein); CAC42_5174 (Ran GTPase-activating protein 1); CAC42_5062 (Protein phosphatase); CAC42_7323 (Transaldolase); CAC42_7465 (PPM-type phosphatase domain-containing protein); CAC42_7885 (VPS37 C-terminal domain-containing protein); CAC42_1001 (Uncharacterized protein)
PPM-type phosphatase-like domain, and Oxidoreductase activity, acting on diphenols and related substances as donors, oxygen as acceptor: CAC42_6838 (Alternative oxidase); CAC42_6949 (Protein phosphatase 2C 4); CAC42_5174 (Ran GTPase-activating protein 1); CAC42_5062 (Protein phosphatase); CAC42_7465 (PPM-type phosphatase domain-containing protein); CAC42_1001 (Uncharacterized protein)
Mixed, incl. Central plaque of spindle pole body, and Golgi to plasma membrane protein transport: CAC42_6735 (Uncharacterized protein); CAC42_2175 (Uncharacterized protein); CAC42_106 (Uncharacterized protein); CAC42_6210 (Rhamnolipids biosynthesis 3-oxoacyl); CAC42_2922 (Uncharacterized protein); CAC42_1161 (Spindle pole body protein pcp1)
GTPase complex: CAC42_1322 (Guanine nucleotide-binding protein subunit gamma); CAC42_3825 (Uncharacterized protein); CAC42_4641 (Uncharacterized protein); CAC42_2566 (Guanine nucleotide-binding protein subunit beta); CAC42_5681 (Pheromone P-factor receptor)
Mixed, incl. Mitotic spindle pole body, and Apoptotic execution phase: CAC42_3284 (Origin recognition complex subunit 1); CAC42_6512 (Uncharacterized protein); CAC42_1643 (Protein byr4); CAC42_2127 (Protein kinase domain-containing protein); CAC42_8205 (Uncharacterized protein); CAC42_4251 (GTPase-activating protein gyp3); CAC42_280 (Protein kinase domain-containing protein); CAC42_74 (Uncharacterized protein); CAC42_4860 (Uncharacterized protein); CAC42_8117 (Uncharacterized protein); CAC42_6235 (TBC domain-containing protein); CAC42_5295 (Septation initiation network scaffold protein cdc11); CAC42_5375 (Cell morphogenesis protein PAG1); CAC42_2526 (Septum-promoting GTP-binding protein 1); CAC42_7286 (Uncharacterized protein); CAC42_7362 (mRNA stability protein); CAC42_7889 (Serine/threonine-protein kinase CBK1); CAC42_7928 (Uncharacterized protein); CAC42_5705 (Cell division control protein 16); CAC42_5860 (Protein kinase domain-containing protein); CAC42_5968 (Protein kinase domain-containing protein); CAC42_2971 (Protein kinase domain-containing protein); CAC42_2846 (TYR_PHOSPHATASE_2 domain-containing protein)
Mixed, incl. Positive regulation of cytokinesis, and Hippo signaling pathway - multiple species: CAC42_6512 (Uncharacterized protein); CAC42_2127 (Protein kinase domain-containing protein); CAC42_8205 (Uncharacterized protein); CAC42_4251 (GTPase-activating protein gyp3); CAC42_4860 (Uncharacterized protein); CAC42_5295 (Septation initiation network scaffold protein cdc11); CAC42_2526 (Septum-promoting GTP-binding protein 1); CAC42_7928 (Uncharacterized protein); CAC42_5705 (Cell division control protein 16); CAC42_2846 (TYR_PHOSPHATASE_2 domain-containing protein)
Positive regulation of cytokinesis, and Hippo signaling pathway - multiple species: CAC42_2127 (Protein kinase domain-containing protein); CAC42_5295 (Septation initiation network scaffold protein cdc11); CAC42_2526 (Septum-promoting GTP-binding protein 1); CAC42_5705 (Cell division control protein 16); CAC42_2846 (TYR_PHOSPHATASE_2 domain-containing protein)
Septum digestion after cytokinesis, and Apoptotic execution phase: CAC42_280 (Protein kinase domain-containing protein); CAC42_8117 (Uncharacterized protein); CAC42_5375 (Cell morphogenesis protein PAG1); CAC42_7286 (Uncharacterized protein); CAC42_7889 (Serine/threonine-protein kinase CBK1); CAC42_5968 (Protein kinase domain-containing protein)
